MapMan bin: Cell cycle organisation > mitosis and meiosis > meiotic recombination > DNA strand exchange > recombinase (DMC1)
Species: Marchantia polymorpha
Database: MapMan bin assignment (PLAZA 5.0)
Identifier: 13.3.5.4.1
Parent bin: Cell cycle organisation > mitosis and meiosis > meiotic recombination > DNA strand exchange

Genes assigned to this bin (1):
- Mapoly0110s0049
